Organism: Secale cereale
Source: MapMan bin assignment (PLAZA 5.0)

Genes assigned to this bin (6):
GWHGASIY038262, GWHGASIY010321, GWHGASIY030192, GWHGASIY002724, GWHGASIY015033, GWHGASIY043161

MapMan bin: Amino acid metabolism > biosynthesis > aspartate family > aspartate-derived amino acids > isoleucine > valine/leucine/isoleucine aminotransferase
Identifier: 4.1.2.2.8.6
Parent bin: Amino acid metabolism > biosynthesis > aspartate family > aspartate-derived amino acids > isoleucine
